Molybdopterin biosynthesis in Shouchella clausii DSM 8716

Genome GCF_002250115.1 (Bacilli); 11 of 12 orthologous groups present.

- ModA, ABC-type molybdate transport system, periplasmic component (COG0725): BC8716_RS10860 (WP_169715937.1, 254 aa)
- ModB, ABC-type molybdate transport system, permease component (COG4149): BC8716_RS10855 (WP_094425589.1, 221 aa)
- MoaA, GTP 3',8-cyclase MoaA (COG2896; EC 4.1.99.22): BC8716_RS01770 (WP_094423671.1, 338 aa)
  GTP + AH2 + S-adenosyl-L-methionine = (8S)-3',8-cyclo-7,8-dihydroguanosine 5'-triphosphate + 5'-deoxyadenosine + L-methionine + A + H(+)
- MoaC, Molybdenum cofactor biosynthesis enzyme MoaC (COG0315; EC 4.6.1.17): BC8716_RS01785 (WP_094423674.1, 167 aa), BC8716_RS14655 (WP_011247451.1, 148 aa)
  (8S)-3',8-cyclo-7,8-dihydroguanosine 5'-triphosphate = cyclic pyranopterin phosphate + diphosphate
- MoaE, Molybdopterin synthase catalytic subunit MoaE (COG0314; EC 2.8.1.12): BC8716_RS01755 (WP_011245752.1, 142 aa)
  2 [molybdopterin-synthase sulfur-carrier protein]-C-terminal-Gly-aminoethanethioate + cyclic pyranopterin phosphate + H2O = molybdopterin + 2 [molybdopterin-synthase sulfur-carrier protein]-C-terminal Gly-Gly + 2 H(+)
- MoaD, Molybdopterin synthase sulfur carrier subunit MoaD (COG1977; EC 2.8.1.12): BC8716_RS01750 (WP_094423668.1, 78 aa)
  2 [molybdopterin-synthase sulfur-carrier protein]-C-terminal-Gly-aminoethanethioate + cyclic pyranopterin phosphate + H2O = molybdopterin + 2 [molybdopterin-synthase sulfur-carrier protein]-C-terminal Gly-Gly + 2 H(+)
- MobA, Molybdopterin-guanine dinucleotide biosynthesis protein A (COG0746; EC 2.7.7.77): BC8716_RS01780 (WP_094423673.1, 190 aa)
  Mo-molybdopterin + GTP + H(+) = Mo-molybdopterin guanine dinucleotide + diphosphate
- MobB, Molybdopterin-guanine dinucleotide biosynthesis adapter protein (COG1763): BC8716_RS01760 (WP_157730330.1, 171 aa)
- ThiF, Molybdopterin biosynthesis adenylyltransferase (COG0476; EC 2.7.7.80): BC8716_RS19725 (WP_094428466.1, 337 aa)
  [molybdopterin-synthase sulfur-carrier protein]-C-terminal Gly-Gly + ATP + H(+) = [molybdopterin-synthase sulfur-carrier protein]-C-terminal Gly-Gly-AMP + diphosphate
- MoeA, Molybdopterin Mo-transferase (COG0303; EC 2.10.1.1): BC8716_RS01765 (WP_094423670.1, 428 aa)
  adenylyl-molybdopterin + molybdate = Mo-molybdopterin + AMP + H(+)
- MoaB, Molybdopterin adenylyltransferase MoaB/MogA (COG0521; EC 2.7.7.75): BC8716_RS01775 (WP_094423672.1, 162 aa)
  molybdopterin + ATP + H(+) = adenylyl-molybdopterin + diphosphate
Not found in this genome: ModC (COG4148)
